Galactose metabolism in Paramormyrops kingsleyae

Class: Carbohydrate metabolism. Proteins placed by automatic annotation (unreviewed entries).

Member: aldose 1-epimerase (EC 5.1.3.3). Genes: ENSPKIG00000022715.1 (A0A3B3QJY5)
  alpha-D-glucose = beta-D-glucose [RHEA:10264]
  alpha-D-galactose = beta-D-galactose [RHEA:28675]
Member: UDP-glucose--hexose-1-phosphate uridylyltransferase (EC 2.7.7.12). Genes: ENSPKIG00000022988.1 (A0A3B3QJI5)
  alpha-D-galactose 1-phosphate + UDP-alpha-D-glucose = alpha-D-glucose 1-phosphate + UDP-alpha-D-galactose [RHEA:13989]
Member: UDP-glucose 4-epimerase (EC 5.1.3.2); UDP-N-acetylglucosamine 4-epimerase (EC 5.1.3.7). Genes: ENSPKIG00000025328.1 (A0A3B3QX76)
  UDP-alpha-D-glucose = UDP-alpha-D-galactose [RHEA:22168]
  UDP-N-acetyl-alpha-D-glucosamine = UDP-N-acetyl-alpha-D-galactosamine [RHEA:20517]
Member: aldose 1-epimerase (EC 5.1.3.3). Genes: ENSPKIG00000022715.1 (A0A3B3QM12)
  alpha-D-galactose = beta-D-galactose [RHEA:28675]
